Tetrahydrofolate interconversion in Rouxiella aceris

Class: One-carbon metabolism. Proteins placed by automatic annotation (unreviewed entries).

Member: glycine hydroxymethyltransferase (EC 2.1.2.1). Genes: glyA (GW590_21885, A0A848MRM8)
  (6R)-5,10-methylene-5,6,7,8-tetrahydrofolate + glycine + H2O = (6S)-5,6,7,8-tetrahydrofolate + L-serine [RHEA:15481]
Member: methylenetetrahydrofolate reductase (NADH) (EC 1.5.1.54); methylenetetrahydrofolate reductase [NAD(P)H] (EC 1.5.1.20). Genes: metF (GW590_21755, A0A848MQS8)
  (6S)-5-methyl-5,6,7,8-tetrahydrofolate + NAD(+) = (6R)-5,10-methylene-5,6,7,8-tetrahydrofolate + NADH + H(+) [RHEA:19821]
Member: methylenetetrahydrofolate dehydrogenase (NADP(+)) (EC 1.5.1.5); methenyltetrahydrofolate cyclohydrolase (EC 3.5.4.9). Genes: folD (GW590_04805, A0A848MGD9)
  (6R)-5,10-methylene-5,6,7,8-tetrahydrofolate + NADP(+) = (6R)-5,10-methenyltetrahydrofolate + NADPH [RHEA:22812]
  (6R)-5,10-methenyltetrahydrofolate + H2O = (6R)-10-formyltetrahydrofolate + H(+) [RHEA:23700]
